CTP biosynthesis via de novo pathway in Carboxydothermus pertinax

Class: Pyrimidine metabolism. Proteins placed by automatic annotation (unreviewed entries).

Sub-pathway: UDP from UMP (UMPK route)
Step 1 of 1: UMP kinase (EC 2.7.4.22). Genes: pyrH (cpu_19730, A0A1L8CX39)
  UMP + ATP = UDP + ADP [RHEA:24400]

Sub-pathway: CTP from UDP
Step 2 of 2: CTP synthase (glutamine hydrolyzing) (EC 6.3.4.2). Genes: pyrG (cpu_13680, A0A1L8CVA6)
  UTP + L-glutamine + ATP + H2O = CTP + L-glutamate + ADP + phosphate + 2 H(+) [RHEA:26426]
  L-glutamine + H2O = L-glutamate + NH4(+) [RHEA:15889]
  UTP + NH4(+) + ATP = CTP + ADP + phosphate + 2 H(+) [RHEA:16597]
